A KEGG organism pathway
Organism: Cebus imitator (Panamanian white-faced capuchin) (Eukaryotes > Animals > Mammals > Primates)
Genes are placed on KEGG's reference pathway by orthology. The organism may not use every step.

Reaction sequence 1 (genes listed for only part of it)
1) L-Histidine => Urocanate. L-Histidine <=> Urocanate + Ammonia (R01168, EC 4.3.1.3). Catalysed by histidine ammonia-lyase: HAL (108294335).
2) Urocanate => 4-Imidazolone-5-propanoate. 4-Imidazolone-5-propanoate <=> Urocanate + H2O (R02914, EC 4.2.1.49). Catalysed by urocanate hydratase: UROC1 (108294200).
3) 4-Imidazolone-5-propanoate => N-Formimino-L-glutamate. 4-Imidazolone-5-propanoate + H2O <=> N-Formimino-L-glutamate (R02288, EC 3.5.2.7). Catalysed by imidazolonepropionase: AMDHD1 (108294324).
4) N-Formimino-L-glutamate => N-Formyl-L-glutamate. Reaction R02286. No gene is listed for this step.
5) N-Formyl-L-glutamate => L-Glutamate. Reaction R00525. No gene is listed for this step.
- Alternative to steps 4-5: N-Formimino-L-glutamate <=> L-Glutamate. 5-Formiminotetrahydrofolate + L-Glutamate <=> Tetrahydrofolate + N-Formimino-L-glutamate (R02287, EC 2.1.2.5). Catalysed by glutamate formiminotransferase / formiminotetrahydrofolate cyclodeaminase: FTCD (108311183).

Further reactions
- N(pi)-Methyl-L-histidine => beta-Alanyl-N(pi)-methyl-L-histidine. ATP + N(pi)-Methyl-L-histidine + beta-Alanine <=> ADP + Orthophosphate + beta-Alanyl-N(pi)-methyl-L-histidine (R03286, EC 6.3.2.11). Catalysed by carnosine synthase: CARNS1 (108310358).
- beta-Alanyl-N(pi)-methyl-L-histidine => N(pi)-Methyl-L-histidine. beta-Alanyl-N(pi)-methyl-L-histidine + H2O <=> beta-Alanine + N(pi)-Methyl-L-histidine (R03288, EC 3.4.13.20). Catalysed by beta-Ala-His dipeptidase: CNDP1 (108303618).
- Imidazole-4-acetaldehyde => Imidazole-4-acetate. Imidazole-4-acetaldehyde + NAD+ + H2O <=> Imidazole-4-acetate + NADH + H+ (R04065, EC 1.2.1.3). Catalysed by aldehyde dehydrogenase (NAD+): ALDH2 (108313968), ALDH3A2 (108293488), ALDH1B1 (108314299); aldehyde dehydrogenase family 9 member A1: ALDH9A1 (108308298); aldehyde dehydrogenase family 7 member A1: 108301874, ALDH7A1 (108284323).
- N-Formyl-L-aspartate => L-Aspartate. N-Formyl-L-aspartate + H2O <=> Formate + L-Aspartate (R00526, EC 3.5.1.15). Catalysed by aspartoacylase: ASPA (108291751).
- L-Histidine => Carnosine. ATP + L-Histidine + beta-Alanine <=> ADP + Orthophosphate + Carnosine (R01164, EC 6.3.2.11). Catalysed by carnosine synthase: CARNS1.
- Carnosine => L-Histidine. Carnosine + H2O <=> beta-Alanine + L-Histidine (R01166, EC 3.4.13.18, 3.4.13.20). Catalysed by beta-Ala-His dipeptidase: CNDP1; cytosolic nonspecific dipeptidase: CNDP2 (108303617).
- L-Histidine => Histamine. L-Histidine <=> Histamine + CO2 (R01167, EC 4.1.1.22). Catalysed by histidine decarboxylase: HDC (108315568).
- Histamine => Imidazole-4-acetaldehyde. Histamine + Oxygen + H2O <=> Imidazole-4-acetaldehyde + Ammonia + Hydrogen peroxide (R02150, EC 1.4.3.22). Catalysed by diamine oxidase: AOC1 (108297805).
- Histamine => N-Methylhistamine. S-Adenosyl-L-methionine + Histamine <=> S-Adenosyl-L-homocysteine + N-Methylhistamine (R02155, EC 2.1.1.8). Catalysed by histamine N-methyltransferase: HNMT (108300473).
- N-Methylhistamine => Methylimidazole acetaldehyde. N-Methylhistamine + H2O + Oxygen <=> Methylimidazole acetaldehyde + Ammonia + Hydrogen peroxide (R04674, EC 1.4.3.22, 1.4.3.4). Catalysed by monoamine oxidase: MAOB (108285070), MAOA (108285071); diamine oxidase: AOC1.
- Methylimidazole acetaldehyde => Methylimidazoleacetic acid. Methylimidazole acetaldehyde + NAD+ + H2O <=> Methylimidazoleacetic acid + NADH + H+ (R04996, EC 1.2.1.5). Catalysed by aldehyde dehydrogenase (NAD(P)+): ALDH3B1 (108310173), ALDH3B2 (108310180), ALDH3A1 (108293486).
- Carnosine => beta-Alanyl-N(pi)-methyl-L-histidine. S-Adenosyl-L-methionine + Carnosine <=> S-Adenosyl-L-homocysteine + beta-Alanyl-N(pi)-methyl-L-histidine (R02144, EC 2.1.1.22). Catalysed by carnosine N-methyltransferase: CARNMT1 (108314330).

Compounds on the reference map, across all species
L-Glutamate; 2-Oxoglutarate; L-Aspartate; 5-Phospho-alpha-D-ribose 1-diphosphate; L-Histidine; Carnosine; Histamine; N-Formimino-L-glutamate; Urocanate; L-Histidinol; N-Formyl-L-aspartate; N-Formyl-L-glutamate; L-Histidinol phosphate; N(pi)-Methyl-L-histidine; beta-Alanyl-N(pi)-methyl-L-histidine; 3-(Imidazol-4-yl)-2-oxopropyl phosphate; L-Histidinal; 1-(5-Phospho-D-ribosyl)-ATP; Phosphoribosyl-AMP; Imidazole-4-acetate; Imidazol-5-yl-pyruvate; N-Formimino-L-aspartate; 4-Imidazolone-5-propanoate; 1-(5-Phosphoribosyl)imidazole-4-acetate; D-erythro-1-(Imidazol-4-yl)glycerol 3-phosphate; 1-(5'-Phosphoribosyl)-5-amino-4-imidazolecarboxamide; 5-(5-Phospho-D-ribosylaminoformimino)-1-(5-phosphoribosyl)-imidazole-4-carboxamide; N-(5'-Phospho-D-1'-ribulosylformimino)-5-amino-1-(5''-phospho-D-ribosyl)-4-imidazolecarboxamide; N-Methylhistamine; Imidazole-4-acetaldehyde; (1-Ribosylimidazole)-4-acetate; 4-Imidazolone-5-acetate; 4-(beta-Acetylaminoethyl)imidazole; Hydantoin-5-propionate; Imidazole lactate; Ergothioneine; Thiourocanic acid; 4-Oxoglutaramate; Hercynine; Methylimidazole acetaldehyde; Methylimidazoleacetic acid; N-Carbamyl-L-glutamate; Isoglutamine; Formylisoglutamine; Dihydrourocanate; S-(Hercyn-2-yl)-L-cysteine S-oxide; gamma-L-Glutamyl-S-(hercyn-2-yl)-L-cysteine S-oxide

Name of this pathway: Histidine metabolism - Cebus imitator (Panamanian white-faced capuchin)
KEGG pathway cimi00340
Class: Metabolism > Amino acid metabolism

Modules complete in this genome
- Histidine degradation, histidine => N-formiminoglutamate => glutamate (M00045)

Related pathways
- Pentose phosphate pathway; Purine metabolism; Alanine, aspartate and glutamate metabolism
